# OMERI02G32980 targets (part 2 of 5)

Organism: Oryza meridionalis
Source: PlantRegMap
Method: promoter scan with the factor's binding motif, no further support

Genes with the motif in their promoter, continued:
OMERI07G08890, OMERI09G10440, OMERI03G09080, OMERI02G30910, NCRNA_402, OMERI01G36620, OMERI08G17690, OMERI02G29050, OMERI02G01790, OMERI11G01200, OMERI07G04590, OMERI04G03300, OMERI01G32000, OMERI01G31210, OMERI07G10660, OMERI05G23000, OMERI07G21950, OMERI05G07190, OMERI10G11980, OMERI06G26370, OMERI09G04650, OMERI03G27930, OMERI05G13550, OMERI02G04230, OMERI06G06940,
OMERI11G05990, OMERI02G20800, OMERI09G01500, OMERI06G23390, OMERI11G01330, OMERI04G09420, OMERI08G17290, OMERI06G17280, OMERI02G19450, OMERI06G09340, OMERI03G19660, OMERI08G08330, OMERI01G16400, OMERI09G03960, OMERI04G02730, OMERI01G31380, OMERI03G18650, OMERI04G09940, OMERI02G18400, OMERI01G32970, OMERI03G06970, OMERI02G15570, OMERI06G12310, OMERI02G12750, OMERI01G35570,
OMERI02G28360, OMERI03G28340, NCRNA_6984, OMERI02G19070, OMERI02G28910, OMERI02G33820, OMERI10G07450, NCRNA_1887, OMERI07G07060, OMERI05G09030, OMERI07G10290, OMERI05G07610, OMERI10G06470, OMERI02G05260, OMERI08G08150, OMERI10G00050, OMERI03G32600, OMERI06G21880, OMERI06G19290, NCRNA_6992, OMERI01G25930, EIF6, OMERI04G06990, OMERI12G09140, OMERI02G33020,
OMERI07G11340, NCRNA_2105, OMERI04G24130, OMERI05G15070, OMERI10G07270, OMERI06G01900, OMERI03G34720, TRNA_354, OMERI07G02350, OMERI06G04770, OMERI08G14090, OMERI11G05190, OMERI05G13320, OMERI02G17210, OMERI02G23870, OMERI07G16300, OMERI03G05560, OMERI11G07090, NCRNA_949, OMERI02G15390, OMERI06G22100, OMERI11G02730, OMERI11G08900, OMERI03G26560, OMERI12G10040,
OMERI05G10970, OMERI01G30290, OMERI09G02310, OMERI05G08070, OMERI09G00530, OMERI07G01980, OMERI06G25920, OMERI07G03760, OMERI08G02280, OMERI07G19410, OMERI02G29340, OMERI01G21120, OMERI02G32930, OMERI04G23110, OMERI05G19830, OMERI04G15760, OMERI03G37850, OMERI02G27820, OMERI03G15040, OMERI02G17830, NCRNA_7043, OMERI06G25330, OMERI04G15500, OMERI02G19660, OMERI05G02280,
OMERI01G35780, OMERI02G01460, OMERI01G14270, OMERI07G23030, OMERI03G32990, OMERI04G17630, OMERI01G12390, OMERI01G29760, OMERI11G04280, OMERI11G08580, OMERI02G12620, OMERI10G14530, OMERI03G15360, OMERI07G09310, OMERI09G06350, OMERI06G23590, OMERI05G06490, OMERI03G08310, OMERI03G16700, OMERI03G02640, OMERI12G15120, OMERI05G23410, OMERI06G26340, OMERI09G03490, OMERI11G02750,
OMERI12G14410, OMERI12G11170, OMERI07G15210, OMERI04G17020, OMERI01G10610, OMERI08G13280, NCRNA_945, OMERI06G17780, OMERI05G03010, OMERI10G12140, OMERI12G11640, OMERI12G13140, OMERI08G14990, OMERI05G14750, OMERI07G02650, OMERI11G11660, OMERI06G02750, OMERI01G06040, OMERI06G07300, NCRNA_828, OMERI07G00020, OMERI10G10130, OMERI01G32790, OMERI09G09560, OMERI06G26950,
OMERI11G17970, OMERI04G00600, OMERI02G19890, OMERI11G13740, OMERI06G05870, OMERI10G08850, OMERI07G09940, OMERI02G08780, OMERI12G07330, OMERI06G11310, OMERI03G34940, OMERI02G22240, OMERI04G25270, OMERI05G12710, OMERI03G08130, OMERI01G08770, OMERI04G10970, OMERI02G09950, NCRNA_410, OMERI08G13730, OMERI03G03320, OMERI03G36380, OMERI03G11800, OMERI05G05430, NCRNA_6960,
OMERI01G37380, OMERI06G06810, OMERI02G31190, OMERI04G10530, OMERI04G04700, OMERI07G04720, OMERI01G05220, OMERI06G16960, NCRNA_1037, OMERI12G04830, OMERI09G14840, OMERI03G00750, OMERI05G15520, OMERI05G19080, OMERI01G23160, OMERI05G04870, OMERI06G07130, NCRNA_6948, OMERI04G00830, OMERI03G08560, OMERI04G09150, OMERI05G21000, OMERI08G02120, OMERI04G15630, OMERI11G11550,
OMERI10G07280, OMERI08G10440, OMERI07G07710, OMERI01G15190, OMERI10G02250, OMERI05G14530, OMERI08G17660, OMERI02G11730, OMERI05G04090, OMERI09G01200, OMERI10G10630, OMERI03G22580, OMERI09G08240, OMERI11G12660, OMERI10G08100, OMERI11G09250, OMERI05G01170, OMERI03G14230, OMERI01G25140, OMERI08G10340, OMERI01G10210, OMERI01G18690, OMERI03G37440, OMERI04G16160, OMERI06G08880,
OMERI07G03190, OMERI05G21780, OMERI03G26000, NCRNA_868, OMERI10G02950, OMERI02G09370, NCRNA_858, OMERI08G09030, OMERI10G14040, OMERI09G00510, OMERI02G12440, OMERI08G08890, OMERI01G40850, OMERI05G00490, OMERI04G22950, OMERI06G24320, OMERI01G35250, OMERI01G35760, OMERI03G11230, OMERI02G05100, OMERI04G22020, OMERI03G25130, OMERI12G15010, NCRNA_246, OMERI08G14980,
OMERI05G02580, OMERI12G05130, OMERI01G19900, OMERI07G14860, OMERI01G30800, OMERI01G05870, OMERI06G22730, OMERI10G08900, OMERI03G37520, OMERI04G04250, OMERI03G04190, OMERI03G06080, OMERI02G27710, OMERI10G11180, OMERI08G07840, OMERI05G22270, OMERI08G10280, OMERI01G36460, OMERI06G10700, OMERI07G07330, OMERI07G16130, OMERI11G02900, OMERI05G11240, OMERI10G04470, OMERI10G09360,
OMERI08G03630, OMERI08G13410, OMERI06G15700, OMERI03G33870, OMERI02G15700, OMERI03G17510, OMERI01G08160, OMERI06G04890, OMERI08G11490, OMERI01G25390, OMERI01G06350, NBP35, OMERI01G08830, OMERI05G09740, OMERI08G02930, OMERI02G02730, OMERI11G07930, OMERI06G03200, OMERI06G09380, OMERI01G27610, OMERI02G31180, OMERI03G26070, OMERI07G01120, OMERI07G02400, OMERI03G01600,
OMERI07G09010, OMERI03G12920, OMERI05G13410, OMERI07G14390, OMERI06G19240, OMERI12G09990, OMERI07G10140, OMERI09G07380, OMERI07G20380, OMERI04G20640, OMERI12G12050, OMERI01G37140, OMERI04G08920, OMERI05G15060, OMERI02G08070, OMERI08G13520, OMERI11G09910, OMERI03G27620, OMERI02G07570, OMERI04G10360, OMERI06G03570, OMERI04G22990, OMERI10G13670, OMERI03G27530, OMERI04G07680,
OMERI08G01950, OMERI07G15120, OMERI06G28150, OMERI02G06620, OMERI01G12170, OMERI06G24360, OMERI04G02780, OMERI07G10150, OMERI10G02360, OMERI06G02170, OMERI08G15460, NCRNA_6756, OMERI11G09480, OMERI09G12520, OMERI09G06340, OMERI02G01850, OMERI02G36000, OMERI08G03820, OMERI01G21540, OMERI08G05880, OMERI11G04860, OMERI08G11840, OMERI02G19280, OMERI11G10100, OMERI06G21500,
OMERI06G13150, OMERI01G21090, OMERI09G13600, OMERI05G01940, OMERI04G01280, OMERI02G15950, OMERI02G31300, OMERI01G32810, OMERI07G16470, OMERI09G12410, OMERI02G30050, OMERI02G15160, OMERI08G01890, OMERI06G18520, OMERI07G19170, OMERI03G02240, OMERI02G15710, OMERI04G13760, OMERI05G00220, OMERI07G13380, OMERI08G01830, OMERI11G00150, OMERI07G19140, OMERI01G25170, OMERI10G13560,
OMERI03G30840, OMERI08G12680, OMERI11G01640, OMERI04G04910, OMERI03G28180, OMERI06G26320, OMERI06G23780, OMERI03G21930, OMERI01G42220, OMERI06G17010, OMERI05G22100, OMERI05G18670, OMERI02G01480, OMERI09G13540, OMERI04G18340, OMERI01G17740, OMERI05G23510, OMERI10G14910, OMERI11G09210, OMERI01G23060, OMERI03G29290, OMERI04G14070, OMERI07G06220, OMERI10G10620, OMERI04G08600,
OMERI03G34600, OMERI07G06130, OMERI06G17950, OMERI03G01120, OMERI07G06360, OMERI12G15020, OMERI01G30620, OMERI01G33400, OMERI07G23530, OMERI02G20690, OMERI05G22840, OMERI04G14030, OMERI12G07960, OMERI09G00770, OMERI04G22890, OMERI03G10480, OMERI01G07980, OMERI09G12120, OMERI03G08210, OMERI06G20510, OMERI09G04840, OMERI11G05390, OMERI09G09220, OMERI07G01330, OMERI03G27130,
OMERI08G12690, NCRNA_1279, OMERI09G07400, OMERI09G09500, OMERI04G18830, OMERI05G21490, OMERI10G03220, OMERI02G06580, OMERI10G11970, OMERI04G23060, OMERI08G13050, OMERI09G02800, OMERI11G03430, OMERI10G09300, OMERI12G02660, OMERI06G04300, OMERI04G15390, OMERI11G04090, OMERI01G27430, OMERI10G05480, TRNA_225, OMERI04G21480, OMERI08G18260, OMERI06G21630, OMERI06G11750,
OMERI08G16310, OMERI01G07180, OMERI03G17110, OMERI09G10990, OMERI03G35360, OMERI04G01290, OMERI08G08640, OMERI04G06910, OMERI05G11330, OMERI03G35940, OMERI03G19760, OMERI02G07760, OMERI07G06200, NCRNA_2072, OMERI03G28420, OMERI02G00190, OMERI05G19130, OMERI05G15480, OMERI03G00330, OMERI10G13040, OMERI09G10150, OMERI05G00400, NCRNA_6943, OMERI07G07050, OMERI02G11690,
OMERI02G09590, OMERI01G32760, OMERI08G09190, OMERI02G04310, OMERI02G13710, OMERI01G00060, OMERI07G18760, OMERI01G08130, OMERI10G05280, OMERI01G31880, OMERI05G00830, OMERI02G19250, OMERI01G17850, OMERI12G03690, OMERI11G15120, OMERI02G25580, OMERI08G09300, OMERI11G01040, OMERI04G09840, OMERI03G15630, OMERI06G14880, OMERI07G01460, OMERI05G16340, OMERI04G17230, OMERI09G03140,
OMERI05G11170, OMERI01G09930, OMERI02G30460, OMERI08G10930, OMERI11G16360, OMERI02G33930, OMERI02G19730, OMERI02G19390, OMERI11G17320, OMERI03G15560, NCRNA_1705, OMERI08G00490, OMERI08G03100, OMERI03G23130, OMERI12G01700, OMERI05G23210, OMERI08G13200, OMERI02G34210, OMERI02G15820, OMERI01G29120, OMERI09G11470, OMERI02G07110, OMERI05G06040, OMERI03G25060, OMERI07G17800,
OMERI04G21950, OMERI04G13540, OMERI01G41910, OMERI04G00750, OMERI11G12310, OMERI12G10660, OMERI07G17480, OMERI08G05770, OMERI05G15650, OMERI08G03120, OMERI06G09010, OMERI03G23950, OMERI08G02810, OMERI12G00760, OMERI06G09160, OMERI07G04870, OMERI11G15940, OMERI02G06730, OMERI05G06200, OMERI05G22420, OMERI07G18300, OMERI01G30570, OMERI03G11300, OMERI03G12100, OMERI07G19840,
OMERI06G10760, OMERI09G04420, OMERI12G14430, OMERI09G03430, OMERI02G29170, OMERI02G20910, OMERI05G19430, OMERI07G18900, OMERI02G35550, OMERI11G14370, OMERI07G17600, OMERI11G01050, OMERI06G17790, OMERI02G23920, OMERI03G23930, OMERI03G07610, OMERI03G00650, OMERI11G15390, OMERI06G23290, OMERI02G25890, OMERI01G02030, OMERI01G26400, OMERI01G39620, OMERI01G42430, OMERI03G35600,
OMERI01G32450, OMERI06G13490, OMERI10G08120, OMERI01G12990, OMERI08G03980, OMERI04G15380, OMERI07G01070, OMERI01G10190, OMERI06G01610, OMERI05G05830, OMERI01G40870, OMERI08G02740, OMERI02G09130, OMERI09G12830, OMERI05G09240, OMERI02G16210, OMERI10G07250, OMERI03G02880, OMERI10G07030, OMERI08G17720, OMERI04G01050, OMERI06G15330, OMERI01G09570, OMERI11G15360, OMERI11G07900,
OMERI05G04080, OMERI11G09840, OMERI06G25680, OMERI03G08110, OMERI04G14730, OMERI07G08970, OMERI12G02180, OMERI07G20800, OMERI02G17070, OMERI04G22570, OMERI01G02110, OMERI11G08810, OMERI07G20790, OMERI04G08100, OMERI10G07040, OMERI04G11280, NCRNA_1337, OMERI06G07560, OMERI02G35740, OMERI03G01080, OMERI10G07570, OMERI09G04740, OMERI12G02700, OMERI11G06620, OMERI06G11540,
OMERI09G00620, OMERI05G13900, OMERI10G07120, OMERI01G26980, OMERI02G33320, OMERI03G31350, OMERI03G34630, OMERI02G08460, OMERI03G30410, OMERI01G42400, OMERI08G13300, NCRNA_664, OMERI01G00370, OMERI02G16170, OMERI07G20460, OMERI12G06390, OMERI03G17280, OMERI06G16920, OMERI01G22800, OMERI02G21550, OMERI04G25640, OMERI09G06460, OMERI10G12740, OMERI10G08950, NCRNA_229,
OMERI01G25460, OMERI09G11080, OMERI02G15930, OMERI03G19090, OMERI02G09150, OMERI01G04830, OMERI03G25550, TRNA_479, OMERI10G06350, OMERI01G20110, OMERI01G39770, OMERI07G18630, OMERI02G29100, OMERI04G25520, OMERI07G11950, OMERI01G01040, OMERI02G09120, OMERI02G07730, OMERI07G10230, OMERI06G02380, OMERI06G04130, OMERI04G12870, OMERI06G12400, OMERI02G27060, OMERI03G37250,
OMERI01G18310, OMERI04G18060, OMERI02G02810, OMERI05G10340, OMERI12G06920, OMERI01G19510, OMERI07G05950, OMERI03G37540, OMERI10G07000, OMERI07G06690, OMERI02G04700, OMERI04G11060, OMERI02G31570, OMERI02G13840, OMERI05G07320, OMERI04G11990, OMERI11G17420, OMERI06G17320, OMERI07G18810, OMERI12G14890, OMERI10G03210, OMERI07G15750, OMERI07G22400, NCRNA_6745, OMERI05G03860,
OMERI03G14430, OMERI07G05710, OMERI03G06160, OMERI04G25470, OMERI06G10580, OMERI09G12590, OMERI08G17940, OMERI06G01140, OMERI01G39540, OMERI08G09620, OMERI11G16270, NCRNA_7138, OMERI07G12830, OMERI04G07490, OMERI10G10890, OMERI10G07220, OMERI11G15900, OMERI07G12610, OMERI03G32810, OMERI02G16350, OMERI09G15100, OMERI08G02490, OMERI02G16030, OMERI04G12390, OMERI07G03070,
OMERI02G24920, OMERI08G03610, OMERI04G06580, OMERI05G00500, OMERI09G00050, OMERI01G17820, OMERI03G23390, OMERI06G26920, OMERI01G27780, OMERI03G09280, OMERI03G02860, OMERI04G11950, OMERI06G26910, OMERI11G12940, OMERI09G14330, OMERI06G16720, NCRNA_2013, OMERI02G28830, OMERI04G09580, OMERI03G37350, OMERI08G08410, OMERI06G25950, OMERI06G24470, OMERI01G41450, OMERI02G17710,
OMERI05G16430, OMERI12G10870, OMERI02G19750, OMERI08G13290, OMERI08G06010, OMERI09G10790, OMERI09G01550, OMERI10G00720, OMERI05G22680, OMERI11G13640, OMERI01G04780, OMERI01G20270, OMERI01G20760, OMERI01G25810, OMERI08G02970, OMERI03G19170, OMERI01G30980, OMERI06G20340, OMERI02G15940, OMERI06G12840, OMERI03G25390, OMERI07G05250, OMERI03G06720, OMERI01G14320, OMERI02G14740,
OMERI09G12090, NCRNA_1113, OMERI04G21730, OMERI08G15700, OMERI06G17260, OMERI07G15240, OMERI01G27920, OMERI07G15080, OMERI09G11300, OMERI01G31830, OMERI03G37450, OMERI06G06610, OMERI02G31430, OMERI03G03720, OMERI12G02590, OMERI11G10670, OMERI02G36260, OMERI11G01670, OMERI09G07130, OMERI04G19750, OMERI01G20400, OMERI04G25490, OMERI06G03760, OMERI01G06470, OMERI02G20080,
OMERI07G09080, OMERI12G13950, OMERI05G07490, OMERI02G02320, OMERI06G14910, OMERI08G01720, OMERI07G20210, OMERI03G18990, OMERI02G04140, OMERI05G16090, OMERI05G19470, OMERI02G18550, OMERI04G19640, OMERI08G12180, TRNA_409, OMERI11G09440, OMERI04G07300, OMERI08G12470, OMERI02G04660, OMERI09G11060, OMERI10G13520, OMERI05G04980, OMERI02G12070, OMERI03G21030, OMERI01G23240,
OMERI03G13560, OMERI06G09850, OMERI11G01130, OMERI01G00360, OMERI05G07840, OMERI07G12040, OMERI07G17070, OMERI03G12710, OMERI06G24770, OMERI03G05330, OMERI04G03450, OMERI03G14710, OMERI03G13500, OMERI01G12460, OMERI01G04240, OMERI04G26230, OMERI12G01750, OMERI03G09090, OMERI01G16230, OMERI01G41580, OMERI02G22210, OMERI01G20420, OMERI03G04070, OMERI06G27280, OMERI10G11700,
OMERI11G02110, OMERI02G23690, OMERI07G15910, OMERI11G12670, NCRNA_6932, OMERI04G05630, OMERI12G09900, OMERI06G14490, OMERI03G26490, OMERI04G26200, OMERI12G10930, OMERI02G11800, OMERI02G17980, OMERI04G11960, OMERI02G36180, OMERI03G31220, OMERI03G35700, OMERI04G00410, OMERI03G11550, OMERI09G14280, OMERI10G05590, NCRNA_605, OMERI08G01180, OMERI01G31160, OMERI01G32350,
OMERI03G26060, OMERI03G15080, OMERI03G13390, OMERI05G03930, OMERI08G07340, OMERI03G23280, OMERI01G29960, OMERI01G28480, OMERI05G14890, OMERI07G15090, OMERI08G12210, NCRNA_924, OMERI03G01290, OMERI11G13790, OMERI06G04700, OMERI04G15450, OMERI06G24980, OMERI01G19430, OMERI05G07140, OMERI04G21200, OMERI01G32140, OMERI08G17590, OMERI06G01360, OMERI03G26260, OMERI02G23950,
OMERI10G01510, OMERI02G11850, OMERI05G11860, OMERI05G14390, OMERI10G13930, OMERI04G03930, OMERI04G08930, OMERI08G03390, OMERI06G22050, OMERI02G09500, OMERI01G25160, OMERI01G22090, OMERI08G11880, OMERI12G10680, OMERI07G03830, OMERI06G03960, OMERI04G08520, OMERI07G14500, OMERI02G15530, OMERI01G02060, OMERI02G03690, OMERI03G02840, OMERI06G01860, OMERI05G00820, OMERI10G00690,
OMERI06G04710, OMERI07G19650, OMERI01G18940, OMERI05G01260, OMERI09G05230, OMERI07G22770, OMERI04G15780, OMERI11G10560, OMERI11G15050, OMERI08G03350, OMERI12G11840, OMERI10G08090, OMERI01G08340, OMERI01G37050, OMERI02G02870, OMERI11G17490, OMERI01G35750, OMERI10G03590, OMERI03G34030, OMERI03G01840, OMERI03G04310, OMERI09G07580, NCRNA_6719, OMERI03G05120, OMERI01G02940,
OMERI01G37650, OMERI12G05830, OMERI04G04200, OMERI09G03580, OMERI01G01600, OMERI04G07910, OMERI01G13630, OMERI09G12780, NCRNA_588, OMERI11G04410, OMERI01G39180, OMERI01G34770, OMERI10G11750, OMERI08G02270, OMERI03G30700, OMERI05G00100, OMERI01G04160, OMERI01G24310, OMERI02G21360, OMERI09G11180, OMERI06G26500, OMERI03G30740, NCRNA_459, OMERI12G07160, OMERI03G27490,
OMERI11G11680, OMERI01G10030, OMERI05G10320, OMERI03G28640, OMERI06G24950, OMERI12G06310, OMERI04G02890, OMERI01G05470, OMERI11G00290, OMERI08G00070, OMERI07G18280, OMERI12G09750, OMERI03G15230, NCRNA_981, OMERI01G24710, OMERI10G03090, OMERI02G29470, OMERI12G01920, OMERI06G19000, OMERI05G02650, OMERI04G13020, OMERI06G15590, OMERI08G18830, OMERI07G14170, OMERI09G00270,
OMERI06G25910, OMERI10G02910, OMERI06G08000, OMERI03G17310, OMERI01G31870, OMERI07G20060, OMERI03G36980, OMERI08G00970, OMERI12G07890, OMERI08G00460, OMERI06G03390, NCRNA_157, OMERI04G11040, OMERI09G14000, OMERI05G05350, OMERI12G11280, OMERI07G19300, OMERI01G28440, OMERI12G13090, OMERI08G03560, OMERI01G05580, OMERI04G07160, OMERI05G19970, OMERI03G00880, OMERI07G04150,
OMERI04G26260, OMERI03G13490, OMERI12G10600, OMERI08G02090, OMERI02G17370, OMERI04G13600, OMERI04G15910, OMERI10G06670, OMERI05G22170, OMERI07G22160, OMERI06G27450, OMERI08G18750, OMERI03G28970, OMERI09G11800, OMERI06G23240, OMERI02G29750, OMERI05G22370, OMERI10G13690, OMERI03G31480, OMERI04G18970, OMERI02G33060, NCRNA_1282, OMERI03G31260, OMERI06G19680, OMERI07G02610,
OMERI11G12100, OMERI02G04340, OMERI04G16490, OMERI06G18620, OMERI08G17510, OMERI12G06570, OMERI12G02330, OMERI08G16910, OMERI03G10540, OMERI01G38440, NCRNA_942, OMERI07G04190, OMERI01G09530, OMERI01G41990, OMERI01G29900, OMERI02G22350, OMERI11G00800, OMERI02G34470, OMERI05G08380, OMERI12G01830, OMERI02G10750, OMERI08G12250, OMERI12G01770, OMERI05G07470, OMERI11G14850,
OMERI05G01370, OMERI06G11970, OMERI04G21020, OMERI12G06940, OMERI12G08200, MLO, OMERI06G17920, OMERI01G21020, OMERI02G27690, OMERI04G01220, OMERI10G04810, OMERI05G11510, OMERI06G18200, OMERI06G07920, OMERI01G03130, OMERI07G04440, OMERI01G19410, OMERI02G08110, OMERI08G02690, OMERI07G12600, OMERI06G12870, OMERI08G00090, OMERI11G15340, OMERI06G03770, OMERI06G18440,
OMERI01G01560, OMERI02G19850, OMERI03G13020, OMERI02G26760, OMERI02G21700, OMERI01G22830, OMERI06G19780, OMERI02G14420, OMERI12G02850, OMERI03G01690, OMERI05G02680, NCRNA_80, OMERI10G01700, OMERI02G05220, OMERI06G26230, OMERI01G09960, OMERI12G05660, OMERI10G13840, OMERI11G07890, OMERI03G38300, OMERI01G32620, OMERI08G15750, OMERI02G14380, OMERI10G08460, OMERI01G10550,
OMERI07G19580, OMERI07G10370, OMERI09G07340, OMERI07G23150, OMERI03G11580, OMERI01G05830, OMERI05G07770, OMERI03G00440, OMERI04G09770, OMERI02G21480, OMERI12G14520, OMERI06G06500, OMERI06G17430, OMERI11G09590, OMERI05G00790, OMERI05G22450, OMERI08G02310, OMERI02G27600, OMERI11G17230, OMERI09G07770, OMERI06G16380, OMERI06G10490, OMERI01G01910, OMERI08G15870, OMERI06G21950,
OMERI04G00540, OMERI06G00970, OMERI04G15010, OMERI12G05680, OMERI04G23830, OMERI03G37870, OMERI08G09650, OMERI04G25380, OMERI09G07990, OMERI01G25910, OMERI08G12560, OMERI02G29260, OMERI01G17260, OMERI01G41830, OMERI07G02060, OMERI08G18140, OMERI01G06920, OMERI06G08400, OMERI05G21300, OMERI01G03570, OMERI09G02480, OMERI09G12850, OMERI06G27740, OMERI10G08060, OMERI03G12330,
OMERI10G06220, OMERI07G06630, OMERI11G04430, OMERI10G04190, OMERI03G16990, OMERI06G04570, OMERI03G28330, OMERI01G26820, OMERI04G03640, OMERI07G11460, OMERI02G12760, OMERI01G33010, OMERI04G21170, OMERI06G08910, OMERI09G02950, OMERI03G33600, OMERI01G14900, OMERI03G28500, OMERI02G04370, OMERI05G01350, OMERI02G17610, OMERI01G07340, OMERI12G11730, OMERI08G05540, OMERI12G12600,
OMERI03G07290, OMERI05G08310, OMERI09G06170, OMERI03G02780, OMERI07G12980, OMERI07G19690, OMERI01G31250, OMERI08G11820, OMERI08G15760, OMERI05G12610, OMERI06G17910, OMERI01G25020, OMERI08G09490, OMERI02G04590, OMERI12G14670, OMERI01G30460, OMERI08G00900, OMERI04G00100, OMERI09G04130, OMERI09G10600, OMERI07G18200, OMERI01G17030, OMERI04G01400, OMERI04G23020, OMERI12G13030,
OMERI04G24310, OMERI03G20960, OMERI01G18710, OMERI01G05200, OMERI09G09630, OMERI01G18630, OMERI12G14750, OMERI02G09690, OMERI02G26770, OMERI03G19400, NCRNA_953, OMERI08G11140, OMERI01G01650, OMERI03G04710, OMERI05G05030, OMERI02G19780, OMERI03G28230, OMERI07G20890, OMERI02G02570, NCRNA_84, OMERI04G05020, OMERI02G27700, OMERI02G32220, OMERI03G19470, OMERI03G05290,
OMERI02G30850, OMERI09G02000, OMERI01G10040, OMERI11G07250, OMERI08G04790, OMERI03G37340, OMERI03G24310, OMERI02G09070, OMERI09G01060, OMERI07G08410, OMERI03G36450, OMERI11G08890, OMERI01G06220, OMERI03G10150, OMERI07G19550, OMERI05G13860, OMERI01G18240, OMERI07G09480, OMERI10G00210, OMERI01G37400, OMERI07G05650, OMERI09G01680, OMERI03G28530, OMERI02G20360, OMERI05G09410,
OMERI03G13360, OMERI08G15530, OMERI04G07110, OMERI07G22820, OMERI10G11090, OMERI04G20000, OMERI01G40670, OMERI01G31780, OMERI11G06000, OMERI08G13430, OMERI10G12550, OMERI10G11720, OMERI01G31470, OMERI12G05220, OMERI01G12310, OMERI06G02520, OMERI12G08260, OMERI04G02860, OMERI05G00170, NCRNA_30, OMERI11G03300, OMERI04G14860, OMERI11G00300, OMERI06G17650, OMERI10G10370,
OMERI02G31290, OMERI12G01810, OMERI02G30280, OMERI08G04770, OMERI01G35540, OMERI06G07050, OMERI11G07970, PFP-BETA, OMERI11G11130, OMERI02G21780, OMERI05G03220, OMERI08G09640, OMERI09G06510, OMERI02G26400, OMERI03G02610, OMERI11G08770, OMERI10G14770, OMERI11G15130, OMERI02G19050, OMERI12G08010, OMERI03G28900, OMERI03G14450, OMERI06G19450, OMERI07G12670, OMERI09G02440,
OMERI05G16740, OMERI08G13170, OMERI03G27410, NCRNA_6951, OMERI01G21600, OMERI01G24420, OMERI04G21880, OMERI12G09400, OMERI12G08530, OMERI12G01640, OMERI11G19120, OMERI05G05480, OMERI07G12890, OMERI12G00560, OMERI02G09890, OMERI08G16160, OMERI05G02310, OMERI01G25700, OMERI07G00430, OMERI03G04490, OMERI03G36200, OMERI08G03970, OMERI04G12000, OMERI12G02690, OMERI09G02470,
NCRNA_7001, OMERI04G22000, OMERI02G18570, OMERI10G11460, OMERI01G02350, OMERI08G06440, OMERI06G06060, OMERI07G16650, OMERI06G18730, OMERI03G13770, OMERI11G00410, OMERI02G06720, OMERI01G41890, OMERI08G07320, OMERI12G11390, OMERI09G06230, OMERI06G11360, OMERI04G26130, OMERI09G03290, OMERI12G12620, OMERI11G03340, OMERI01G34820, OMERI08G17090, OMERI04G15790, OMERI04G21590,
OMERI06G22590, OMERI06G10980, OMERI11G19300, OMERI03G30540, OMERI02G05310, OMERI06G03110, OMERI03G20880, OMERI05G14040, OMERI02G30770, OMERI01G07560, OMERI11G01270, NCRNA_2084, OMERI02G31860, OMERI03G22980, OMERI06G07950, OMERI06G25710, OMERI10G15210, OMERI08G12190, TRNA_539, OMERI08G15510, OMERI05G13150, OMERI12G01150, OMERI07G07340, OMERI08G04950, OMERI07G06720,
OMERI11G03940, OMERI02G34970, OMERI10G06750, OMERI03G21810, OMERI02G29850, OMERI02G00300, OMERI10G10860, OMERI03G13630, OMERI11G12120, OMERI10G14240, OMERI08G12860, OMERI07G04850, OMERI10G02330, OMERI02G34910, OMERI10G00080, OMERI02G35790, OMERI01G42330, OMERI02G13290, OMERI01G19590, OMERI03G08070, OMERI02G00530, OMERI03G08440, OMERI09G02220, NCRNA_6945, OMERI11G14360,
OMERI09G06480, OMERI05G16520, OMERI04G11460, OMERI07G19210, OMERI12G00960, OMERI01G39280, OMERI11G12350, OMERI01G04320, OMERI06G25620, OMERI02G24110, OMERI08G06690, OMERI11G16540, OMERI01G11820, OMERI04G10070, OMERI05G15430, OMERI02G32950, OMERI01G22870, OMERI02G27080, OMERI03G12910, OMERI01G18300, OMERI03G12310, OMERI07G14160, OMERI03G22070, OMERI01G04530, OMERI10G05220,
OMERI10G14500, OMERI03G31710, OMERI02G20010, OMERI05G23770, OMERI06G13900, OMERI07G18050, OMERI07G19630, OMERI11G06180, OMERI01G25210, OMERI11G05220, OMERI09G02670, OMERI10G07700, OMERI12G11660, OMERI06G03850, OMERI06G10190, OMERI08G10910, OMERI04G02310, OMERI10G10690, OMERI03G34050, OMERI02G03200, OMERI06G08060, OMERI10G14720, OMERI05G18130, OMERI01G41090, OMERI02G09990,
OMERI12G12340, OMERI09G13200, OMERI04G05500, OMERI03G32250, NCRNA_37, OMERI05G08290, OMERI06G17360, NCRNA_324, OMERI03G28300, OMERI04G26190, OMERI02G11920, OMERI03G34200, OMERI04G16830, OMERI01G32410, OMERI09G06800, OMERI12G04170, OMERI07G03440, OMERI12G12710, OMERI01G05080, TRNA_556, OMERI03G16070, OMERI03G05750, OMERI03G33180, OMERI03G30240, OMERI07G14030,
OMERI07G02730, OMERI11G01030, OMERI06G07890, OMERI12G13370, OMERI12G05500, OMERI07G11260, OMERI03G31180, OMERI07G19500, OMERI12G12810, OMERI07G04840, OMERI08G10330, OMERI05G19350, OMERI05G04700, OMERI02G26390, OMERI03G20470, OMERI03G20910, OMERI07G20370, OMERI11G07180, OMERI11G08760, OMERI05G10940, OMERI11G06980, OMERI03G09200, OMERI09G06520, OMERI03G18030, OMERI01G36500,
OMERI10G14400, OMERI02G04490, OMERI03G06070, OMERI03G30950, OMERI11G03810, OMERI01G06940, OMERI04G02250, OMERI07G06970, OMERI09G06870, OMERI07G07000, OMERI02G23150, OMERI04G08130, OMERI10G01230, OMERI03G26370, OMERI03G35860, OMERI07G03510, OMERI03G03780, OMERI05G17630, OMERI01G12770, OMERI05G04520, OMERI06G03680, OMERI03G01520, OMERI06G05580, OMERI01G33480, OMERI05G24070,
OMERI07G19660, OMERI11G07210, OMERI09G11320, OMERI12G07110, OMERI03G36970, OMERI06G22740, OMERI06G10780, OMERI07G21580, OMERI01G17990, OMERI03G36390, OMERI08G07630, OMERI06G09680, OMERI05G18970, OMERI03G23860, OMERI12G13360, OMERI08G02850, OMERI02G34280, OMERI03G11270, TRNA_352, OMERI10G01210, OMERI01G03630, OMERI05G17170, OMERI05G09300, OMERI08G02350, OMERI02G34790,
OMERI08G12710, OMERI09G08120, OMERI04G23450, OMERI03G11780, OMERI06G05820, OMERI01G12330, OMERI05G23370, OMERI08G13030, OMERI01G14940, OMERI04G02390, OMERI04G02940, OMERI02G28460, OMERI12G02900, OMERI02G20730, OMERI07G05400, OMERI02G24310, OMERI03G02960, OMERI03G06460, OMERI05G03990, OMERI04G18690, OMERI04G15770, OMERI04G12770, OMERI08G15860, OMERI12G10060, OMERI03G17870,
OMERI06G05040, OMERI10G10290, OMERI06G22860, OMERI02G19520, OMERI04G01790, OMERI10G15100, OMERI02G08850, OMERI01G39230, OMERI05G01320, OMERI03G34470, OMERI08G07250, OMERI10G14450, OMERI08G15850, OMERI01G12470, OMERI06G05030, OMERI06G20540, OMERI05G06390, OMERI10G06200, OMERI04G12240, OMERI02G11530, OMERI06G12450, OMERI01G31920, OMERI01G17270, OMERI03G15200, OMERI01G06600,
OMERI03G24440, OMERI06G11980, OMERI06G20450, OMERI10G13660, OMERI02G20440, OMERI04G22240, OMERI06G23480, OMERI04G22930, OMERI04G05220, NCRNA_1932, OMERI01G29250, OMERI04G09550, OMERI02G36300, OMERI03G35250, OMERI04G18290, OMERI02G35640, OMERI06G21610, OMERI10G09240, OMERI02G31910, OMERI06G04670, NCRNA_231, OMERI10G14250, OMERI07G03110, OMERI05G15150, OMERI06G11840,
OMERI07G06440, OMERI12G13170, OMERI01G38860, OMERI01G20830, OMERI12G09260, OMERI09G08280, OMERI06G12060, OMERI02G20660, NCRNA_423, OMERI09G04460, OMERI09G07460, OMERI02G25830, NCRNA_60, OMERI02G11120, OMERI02G33160, OMERI02G22810, OMERI04G26180, OMERI07G01840, OMERI03G05470, OMERI01G34350, OMERI03G32900, OMERI11G05140, OMERI02G35370, OMERI07G06860, OMERI01G37560,
OMERI03G33780, OMERI07G06540, OMERI04G14740, OMERI01G32500, OMERI07G12730, OMERI08G15990, OMERI08G14060, OMERI02G10580, OMERI03G08990, OMERI03G33430, OMERI01G36720, OMERI06G01420, OMERI04G10560, OMERI11G03160, OMERI06G11860, OMERI11G14430, OMERI05G11580, OMERI06G22640, OMERI03G28720, OMERI05G07350, OMERI02G26630, OMERI07G21570, OMERI07G05010, OMERI11G05440, OMERI09G09240,
OMERI03G00230, OMERI01G01050, OMERI10G01850, OMERI04G17490, OMERI12G06320, OMERI06G24900, OMERI11G01250, OMERI06G07600, OMERI05G14930, OMERI01G23440, OMERI07G08620, OMERI05G00810, OMERI04G12900, OMERI05G24010, OMERI12G00780, OMERI09G08690, OMERI07G17250, OMERI12G08240, OMERI04G24060, OMERI06G25340, OMERI07G13090, OMERI06G18310, OMERI08G06000, OMERI09G10320, OMERI09G13660,
OMERI06G18600, OMERI01G35470, OMERI09G01980, OMERI02G08320, OMERI11G19330, OMERI10G02620, OMERI02G20140, OMERI04G18080, OMERI12G07280, OMERI04G01330, OMERI01G11590, OMERI08G11200, OMERI01G31260, OMERI12G11600, OMERI01G31590, OMERI05G22180, OMERI03G00640, OMERI03G18300, OMERI02G35190, OMERI05G18180, OMERI09G01430, OMERI08G02150, OMERI02G16470, OMERI08G04170, OMERI02G20810,
OMERI12G11150, OMERI01G41560, OMERI06G17990, OMERI07G13310, OMERI01G34210, OMERI09G10650, OMERI09G03250, OMERI11G11250, OMERI10G13000, OMERI02G12640, OMERI07G04510, OMERI11G14150, OMERI05G08120, OMERI02G35450, OMERI01G34480, OMERI07G21220, OMERI09G14250, OMERI03G04700, OMERI11G03480, OMERI10G14220, OMERI08G15040, OMERI07G11280, OMERI01G39590, OMERI04G03080, OMERI04G04600
